Pathway: Glycolysis / Gluconeogenesis - Betta splendens (Siamese fighting fish)
KEGG pathway bspl00010
Organism: Betta splendens (Siamese fighting fish) (Eukaryotes > Animals > Fishes > other Teleostei)
Projected from a reference pathway through KEGG orthologs, so not all of it need apply to this organism.
Class: Metabolism > Carbohydrate metabolism

Glycolysis is the process of converting glucose into pyruvate and generating small amounts of ATP (energy) and NADH (reducing power). It is a central pathway that produces important precursor metabolites: six-carbon compounds of glucose-6P and fructose-6P and three-carbon compounds of glycerone-P, glyceraldehyde-3P, glycerate-3P, phosphoenolpyruvate, and pyruvate. Acetyl-CoA, another important precursor metabolite, is produced by oxidative decarboxylation of pyruvate. When the enzyme genes of this pathway are examined in completely sequenced genomes, the reaction steps of three-carbon compounds from glycerone-P to pyruvate form a conserved core module, which is found in almost all organisms and which sometimes contains operon structures in bacterial genomes. Gluconeogenesis is a synthesis pathway of glucose from noncarbohydrate precursors. It is essentially a reversal of glycolysis with minor variations of alternative paths.

Glycolysis (Embden-Meyerhof pathway), glucose => pyruvate (module M00001, complete in this genome):
Step 1: alpha-D-Glucose => alpha-D-Glucose 6-phosphate. ATP + alpha-D-Glucose <=> ADP + alpha-D-Glucose 6-phosphate (R01786, EC 2.7.1.1, 2.7.1.2). Catalysed by hexokinase: 114852122, hk1 (114852123), 114861084, hk2 (114862600), 114869451; glucokinase: gck (114862260). Alternatively: alpha-D-Glucose + ADP <=> alpha-D-Glucose 6-phosphate + AMP (R09085, EC 2.7.1.147). Catalysed by ADP-dependent glucokinase: adpgk2 (114852125), adpgk (114857195).
Step 2: alpha-D-Glucose 6-phosphate <=> D-Fructose 6-phosphate (R13199, EC 5.3.1.9). Catalysed by glucose-6-phosphate isomerase: gpib (114852753), gpia (114857017).
Step 3: D-Fructose 6-phosphate => D-Fructose 1,6-bisphosphate. ATP + D-Fructose 6-phosphate <=> ADP + D-Fructose 1,6-bisphosphate (R00756, EC 2.7.1.11). Catalysed by 6-phosphofructokinase 1: 114844164, pfkla (114847376), pfkpa (114853683), pfkmb (114855890), 114859360.
Step 4: D-Fructose 1,6-bisphosphate <=> Glycerone phosphate + D-Glyceraldehyde 3-phosphate (R01068, EC 4.1.2.13). Catalysed by fructose-bisphosphate aldolase, class I: aldoab (114845520), 114860110, 114863995, 114863996, aldoca (114868300), aldocb (114869022).
Step 5: Glycerone phosphate <=> D-Glyceraldehyde 3-phosphate. D-Glyceraldehyde 3-phosphate <=> Glycerone phosphate (R01015, EC 5.3.1.1). Catalysed by triosephosphate isomerase (TIM): tpi1b (114842964), 114866171.
Step 6: D-Glyceraldehyde 3-phosphate <=> 3-Phospho-D-glyceroyl phosphate. D-Glyceraldehyde 3-phosphate + Orthophosphate + NAD+ <=> 3-Phospho-D-glyceroyl phosphate + NADH + H+ (R01061, EC 1.2.1.12). Catalysed by glyceraldehyde 3-phosphate dehydrogenase (phosphorylating): gapdh (114842950), 114866152; glyceraldehyde-3-phosphate dehydrogenase (phosphorylating), spermatogenic: gapdhs (114843158).
Step 7: 3-Phospho-D-glyceroyl phosphate <=> 3-Phospho-D-glycerate. ATP + 3-Phospho-D-glycerate <=> ADP + 3-Phospho-D-glyceroyl phosphate (R01512, EC 2.7.2.3). Catalysed by phosphoglycerate kinase: pgk1 (114869503).
Step 8: 3-Phospho-D-glycerate <=> 2-Phospho-D-glycerate. 2-Phospho-D-glycerate <=> 3-Phospho-D-glycerate (R01518, EC 5.4.2.11). Catalysed by 2,3-bisphosphoglycerate-dependent phosphoglycerate mutase: 114842125, pgam1b (114852529), pgam2 (114867341); bisphosphoglycerate/phosphoglycerate mutase: bpgm (114857824).
Step 9: 2-Phospho-D-glycerate <=> Phosphoenolpyruvate. 2-Phospho-D-glycerate <=> Phosphoenolpyruvate + H2O (R00658, EC 4.2.1.11). Catalysed by enolase 1/2/3: eno3 (114842495), 114842933, eno1b (114856168), eno1a (114858241), eno2 (114866120).
Step 10: Phosphoenolpyruvate => Pyruvate. ATP + Pyruvate <=> ADP + Phosphoenolpyruvate (R00200, EC 2.7.1.40). Catalysed by pyruvate kinase: pklr (114842552), 114851774, 114852237, pkmb (114857204).

Gluconeogenesis, oxaloacetate => fructose-6P (module M00003, complete in this genome):
Step 1: Oxaloacetate => Phosphoenolpyruvate. GTP + Oxaloacetate <=> GDP + Phosphoenolpyruvate + CO2 (R00431, EC 4.1.1.32). Catalysed by phosphoenolpyruvate carboxykinase (GTP): pck2 (114854235), pck1 (114855476). Alternatively: ITP + Oxaloacetate <=> IDP + Phosphoenolpyruvate + CO2 (R00726, EC 4.1.1.32). Catalysed by phosphoenolpyruvate carboxykinase (GTP): pck2, pck1.
Step 2: Phosphoenolpyruvate <=> 2-Phospho-D-glycerate. Reaction R00658 (eno3, 114842933, eno1b, eno1a, eno2), as in step 9 of module M00001.
Step 3: 2-Phospho-D-glycerate <=> 3-Phospho-D-glycerate. Reaction R01518 (114842125, pgam1b, pgam2, bpgm), as in step 8 of module M00001.
Step 4: 3-Phospho-D-glycerate <=> 3-Phospho-D-glyceroyl phosphate. Reaction R01512 (pgk1), as in step 7 of module M00001.
Step 5: 3-Phospho-D-glyceroyl phosphate <=> D-Glyceraldehyde 3-phosphate. Reaction R01061 (gapdh, 114866152, gapdhs), as in step 6 of module M00001.
Step 6: D-Glyceraldehyde 3-phosphate <=> Glycerone phosphate. Reaction R01015 (tpi1b, 114866171), as in step 5 of module M00001.
Step 7: Glycerone phosphate + D-Glyceraldehyde 3-phosphate <=> D-Fructose 1,6-bisphosphate. Reaction R01068 (aldoab, 114860110, 114863995, 114863996, aldoca, aldocb), as in step 4 of module M00001.
Step 8: D-Fructose 1,6-bisphosphate => D-Fructose 6-phosphate. D-Fructose 1,6-bisphosphate + H2O <=> D-Fructose 6-phosphate + Orthophosphate (R00762, EC 3.1.3.11). Catalysed by fructose-1,6-bisphosphatase I: 114861570, fbp2 (114861571), fbp1b (114867386).

Pyruvate oxidation, pyruvate => acetyl-CoA (module M00307, complete in this genome):
Step 1: Pyruvate + Thiamin diphosphate => 2-(alpha-Hydroxyethyl)thiamine diphosphate. Pyruvate + Thiamin diphosphate <=> 2-(alpha-Hydroxyethyl)thiamine diphosphate + CO2 (R00014, EC 1.2.4.1). Catalysed by pyruvate dehydrogenase E1 component subunit alpha: 114854355, pdha1a (114869550); pyruvate dehydrogenase E1 component subunit beta: pdhb (114855976).
Step 2: 2-(alpha-Hydroxyethyl)thiamine diphosphate + Enzyme N6-(lipoyl)lysine <=> [Dihydrolipoyllysine-residue acetyltransferase] S-acetyldihydrolipoyllysine + Thiamin diphosphate (R03270, EC 1.2.4.1). Catalysed by pyruvate dehydrogenase E1 component subunit alpha: 114854355, pdha1a; pyruvate dehydrogenase E1 component subunit beta: pdhb.
Step 3: [Dihydrolipoyllysine-residue acetyltransferase] S-acetyldihydrolipoyllysine <=> Acetyl-CoA + Enzyme N6-(dihydrolipoyl)lysine. Acetyl-CoA + Enzyme N6-(dihydrolipoyl)lysine <=> CoA + [Dihydrolipoyllysine-residue acetyltransferase] S-acetyldihydrolipoyllysine (R02569, EC 2.3.1.12). Catalysed by pyruvate dehydrogenase E2 component (dihydrolipoyllysine-residue acetyltransferase): dlat (114869191).
* Alternative to steps 1-3: Pyruvate => Acetyl-CoA. Pyruvate + CoA + NAD+ <=> Acetyl-CoA + CO2 + NADH + H+ (R00209, EC 1.2.1.104). Catalysed by pyruvate dehydrogenase E1 component subunit alpha: 114854355, pdha1a; pyruvate dehydrogenase E1 component subunit beta: pdhb; dihydrolipoyl dehydrogenase: dldh (114857526); pyruvate dehydrogenase E2 component (dihydrolipoyllysine-residue acetyltransferase): dlat.
Step 4: Enzyme N6-(dihydrolipoyl)lysine <=> Enzyme N6-(lipoyl)lysine. Enzyme N6-(dihydrolipoyl)lysine + NAD+ <=> Enzyme N6-(lipoyl)lysine + NADH + H+ (R07618, EC 1.8.1.4). Catalysed by dihydrolipoyl dehydrogenase: dldh.

Further reactions:
* alpha-D-Glucose <=> beta-D-Glucose (R01602, EC 5.1.3.3). Catalysed by aldose 1-epimerase: galm (114841938).
* beta-D-Glucose => beta-D-Glucose 6-phosphate. ATP + beta-D-Glucose <=> ADP + beta-D-Glucose 6-phosphate (R01600, EC 2.7.1.1, 2.7.1.2). Catalysed by hexokinase: 114852122, hk1, 114861084, hk2, 114869451; glucokinase: gck.
* beta-D-Glucose <=> beta-D-Glucose 6-phosphate. beta-D-Glucose + ADP <=> beta-D-Glucose 6-phosphate + AMP (R09086, EC 2.7.1.147). Catalysed by ADP-dependent glucokinase: adpgk2, adpgk.
* alpha-D-Glucose 6-phosphate => alpha-D-Glucose. alpha-D-Glucose 6-phosphate + H2O <=> alpha-D-Glucose + Orthophosphate (R01788, EC 3.1.3.9). Catalysed by glucose-6-phosphatase: g6pc3 (114845547), g6pc1a.2 (114845857), 114845858, 114860013.
* alpha-D-Glucose 6-phosphate <=> beta-D-Glucose 6-phosphate (R02739, EC 5.3.1.9). Catalysed by glucose-6-phosphate isomerase: gpib, gpia.
* alpha-D-Glucose 6-phosphate <=> beta-D-Fructose 6-phosphate (R02740, EC 5.3.1.9). Catalysed by glucose-6-phosphate isomerase: gpib, gpia.
* 3-Phospho-D-glyceroyl phosphate <=> 2,3-Bisphospho-D-glycerate (R01662, EC 5.4.2.4). Catalysed by bisphosphoglycerate/phosphoglycerate mutase: bpgm.
* 2,3-Bisphospho-D-glycerate <=> 3-Phospho-D-glycerate. 2,3-Bisphospho-D-glycerate + Protein histidine <=> 3-Phospho-D-glycerate + Protein N(tau)-phospho-L-histidine (R01516, EC 5.4.2.11). Catalysed by bisphosphoglycerate/phosphoglycerate mutase: bpgm.
* 2,3-Bisphospho-D-glycerate => 2-Phospho-D-glycerate. 2,3-Bisphospho-D-glycerate + H2O <=> 2-Phospho-D-glycerate + Orthophosphate (R09532, EC 3.1.3.80). Catalysed by multiple inositol-polyphosphate phosphatase / 2,3-bisphosphoglycerate 3-phosphatase: minpp1b (114845582), minpp1a (114870403).
* Acetate => Acetyl-CoA. ATP + Acetate + CoA <=> AMP + Diphosphate + Acetyl-CoA (R00235, EC 6.2.1.1). Catalysed by acetyl-CoA synthetase: acss1 (114842138), acss2l (114845022), acss2 (114858807).
* Acetaldehyde <=> Acetate. Acetaldehyde + NAD+ + H2O <=> Acetate + NADH + H+ (R00710, EC 1.2.1.3). Catalysed by aldehyde dehydrogenase (NAD+): 114843283, aldh16a1 (114859954), 114867671, 114867672, aldh3a2b (114869740); aldehyde dehydrogenase family 9 member A1: aldh9a1b (114844019), aldh9a1a.1 (114853357); aldehyde dehydrogenase family 7 member A1: aldh7a1 (114854446).
* Acetaldehyde <=> Acetate. Acetaldehyde + NADP+ + H2O <=> Acetate + NADPH + H+ (R00711, EC 1.2.1.5). Catalysed by aldehyde dehydrogenase (NAD(P)+): aldh3b1 (114859930), aldh3b4 (114862192).
* (S)-Lactate <=> Pyruvate. (S)-Lactate + NAD+ <=> Pyruvate + NADH + H+ (R00703, EC 1.1.1.27). Catalysed by L-lactate dehydrogenase: ldhbb (114857130), ldha (114857293), ldhba (114861369).
* Ethanol <=> Acetaldehyde. Ethanol + NADP+ <=> Acetaldehyde + NADPH + H+ (R00746, EC 1.1.1.2). Catalysed by alcohol dehydrogenase (NADP+): akr1a1b (114853227).
* Ethanol <=> Acetaldehyde. Ethanol + NAD+ <=> Acetaldehyde + NADH + H+ (R00754, EC 1.1.1.1). Catalysed by S-(hydroxymethyl)glutathione dehydrogenase / alcohol dehydrogenase: 114848175, 114848176, 114848345, 114864470.
* D-Glucose 1-phosphate <=> alpha-D-Glucose 6-phosphate (R00959, EC 5.4.2.2). Catalysed by phosphoglucomutase: 114844395, pgm1 (114853405); phosphoglucomutase / phosphopentomutase: pgm2 (114851966).

Modules complete in this genome:
* Glycolysis, core module involving three-carbon compounds (M00002)
* Gluconeogenesis, oxaloacetate => fructose-6P (M00003)
* Glycolysis (Embden-Meyerhof pathway), glucose => pyruvate (M00001)
* Pyruvate oxidation, pyruvate => acetyl-CoA (M00307)
